# Vibrio vulnificus NBRC 15645 = ATCC 27562

Carbohydrate-active enzymes of this genome, by CAZy family (locus or protein name [GenBank protein]).
Taxonomy ID: 1219061
Lineage: cellular organisms; Bacteria; Pseudomonadati; Pseudomonadota; Gammaproteobacteria; Vibrionales; Vibrionaceae; Vibrio; Vibrio vulnificus
Glycoside Hydrolases (GH) in 53 proteins; GlycosylTransferases (GT) in 33 proteins; Carbohydrate Esterases (CE) in 5 proteins; Auxiliary Activitys (AA) in 2 proteins; Carbohydrate-Binding Modules (CBM) in 25 proteins

GH1
  AOT11_01280 [ASM98100.1]
GH2
  AOT11_01120 (LacZ) [ASM98068.1]
  AOT11_17510 (EbgA) [ASM96919.1]
  AOT11_00970 [ASM98039.1]
GH3
  AOT11_01205 [ASM98085.1]
  AOT11_11380 [ASM95829.1]
GH4
  AOT11_16185 [ASM96691.1]
GH9
  AOT11_17060 [ASM96833.1]
GH13
  AOT11_01465 (fragment) [ASM98136.1]
  AOT11_10585 [ASM95681.1]
  AOT11_03040 [ASM98439.1]
  AOT11_01590 [ASM98161.1]
  AOT11_06980 [ASM99190.1]
  AOT11_04990 [ASM98811.1]
  AOT11_05535 [ASM98914.1]
GH13+CBM20
  AOT11_01460 (fragment) [ASM98135.1]
GH13+CBM69
  AOT11_00750 [ASM97996.1]
GH16
  AOT11_01220 [ASM98088.1]
GH17
  endo-β-1,3-glucanase (VvGH17; AOT11_01225) [ASM98089.1]
GH18
  AOT11_04325 [ASM98683.1]
GH18+CBM5
  AOT11_01650 [ASM98173.1]
GH20
  AOT11_17050 [ASM96831.1]
  AOT11_04130 [ASM98644.1]
  AOT11_10285 [ASM97797.1]
GH23
  AOT11_16310 [ASM96699.1]
  AOT11_10810 [ASM95725.1]
  AOT11_11350 [ASM95823.1]
GH23+CBM50+CBM50+CBM50
  AOT11_18015 [ASM97017.1]
GH36
  AOT11_08025 [ASM95212.1]
  AOT11_01110 [ASM98066.1]
GH38
  AOT11_03685 (fragment) [ASM98561.1]
GH63
  AOT11_17490 [ASM96915.1]
GH73
  AOT11_10165 [ASM95617.1]
GH77
  AOT11_01435 [ASM98130.1]
GH92
  AOT11_01005 [ASM98045.1]
  AOT11_01010 [ASM98046.1]
GH94
  AOT11_17045 [ASM96830.1]
GH102
  AOT11_17660 [ASM96949.1]
GH103
  AOT11_09735 [ASM95532.1]
GH133
  AOT11_01600 [ASM98163.1]
GH149
  AOT11_01235 [ASM98091.1]
GHnc
  AOT11_16800 [ASM96784.1]
  AOT11_08470 [ASM95298.1]
  AOT11_10525 [ASM95669.1]
GT1
  AOT11_12215 [ASM95986.1]
GT2
  AOT11_13025 [ASM96144.1]
  AOT11_19975 [ASM97392.1]
  AOT11_09655 [ASM95517.1]
  AOT11_21860 [ASM97743.1]
  AOT11_12930 (fragment) [ASM96126.1]
GT4
  AOT11_21815 [ASM97734.1]
  AOT11_21820 [ASM97735.1]
  AOT11_12800 [ASM96101.1]
  AOT11_00055 [ASM97871.1]
  AOT11_19980 [ASM97393.1]
  AOT11_21825 [ASM97736.1]
  AOT11_19985 [ASM97394.1]
  AOT11_00045 [ASM97869.1]
  AOT11_07185 [ASM99229.1]
  AOT11_12805 [ASM96102.1]
  AOT11_21855 [ASM97742.1]
GT5
  AOT11_19120 [ASM97229.1]
GT9
  AOT11_13020 [ASM96143.1]
  AOT11_12920 [ASM96124.1]
  AOT11_13030 [ASM96145.1]
GT19
  AOT11_17970 (LpxB) [ASM97009.1]
GT28
  AOT11_11880 (MurG) [ASM95923.1]
GT30
  AOT11_12925 [ASM96125.1]
GT35
  AOT11_01440 [ASM98131.1]
GT51
  AOT11_15655 [ASM96601.1]
  AOT11_16980 [ASM96819.1]
GT119
  AOT11_11885 [ASM95924.1]
  AOT11_10520 [ASM95668.1]
GT121
  AOT11_12810 [ASM96103.1]
  AOT11_21835 [ASM97738.1]
GTnc
  AOT11_21845 [ASM97740.1]
  AOT11_12960 [ASM96132.1]
CE4+CBM12+CBM12
  AOT11_16165 [ASM96687.1]
CE9
  AOT11_02455 [ASM98326.1]
  AOT11_09975 (NagA) [ASM95580.1]
CE11
  AOT11_11855 (LpxC) [ASM95919.1]
CEnc
  AOT11_03370 [ASM98504.1]
AA10+CBM5
  AOT11_01395 [ASM98123.1]
AA10+CBM73
  AOT11_06495 [ASM99095.1]
CBM5
  AOT11_03380 [ASM98506.1]
CBM5+CBM73
  AOT11_07285 [ASM95071.1]
CBM5+CBM73+GH18
  AOT11_17795 [ASM96976.1]
CBM5+GH18
  AOT11_05700 [ASM98947.1]
CBM5+GH19
  AOT11_11020 [ASM95765.1]
CBM13
  AOT11_04970 [ASM98807.1]
CBM34+GH13
  AOT11_01505 [ASM98144.1]
  AOT11_19555 [ASM97311.1]
CBM48+GH13
  AOT11_01615 [ASM98166.1]
  AOT11_01580 [ASM98159.1]
  AOT11_01430 [ASM98129.1]
CBM50
  AOT11_16680 [ASM96769.1]
  AOT11_14125 [ASM96339.1]
CBM50+CBM50+CBM50
  AOT11_15265 [ASM96525.1]
CBM69
  AOT11_01475 [ASM98138.1]
CBM73+GH18
  AOT11_20160 [ASM97427.1]